Metabolic network rhea_ARATH of Arabidopsis thaliana (Mouse-ear cress): one group of reactions.

- ferric-chelate reductase (NADH): 2 a Fe(III)-siderophore + NADH <=> 2 a Fe(II)-siderophore + NAD(+) [generic compartment 1]. Genes: FRO1 or FRO2 or FRO3 or FRO4 or FRO5 or FRO6 or FRO7 or FRO8
- ferroxidase: 4 Fe(2+) + 4 H(+) + O2 <=> 4 Fe(3+) + 2 H2O [generic compartment 1]. Genes: FH or FER1 or FER2 or FER3 or FER4

Group: Oxidoreductases: oxidizing metal ions (EC 1.16)
